Organism: Flavobacterium lacus. Proteins placed by automatic annotation (unreviewed entries).

Other members. Genes: B0I10_11437 (A0A328WKP0)

Pathway: purine nucleoside salvage (purine metabolism) in Flavobacterium lacus.
